Biosynthesis of unsaturated fatty acids - Dermabacter vaginalis
KEGG pathway dva01040
Organism: Dermabacter vaginalis (Prokaryotes > Bacteria > Actinomycetota > Dermabacter)
Projected from a reference pathway through KEGG orthologs, so not all of it need apply to this organism.
Only part of this genome's gene assignments is listed here.
Class: Metabolism > Lipid metabolism

Reactions
Palmitoyl-CoA => Hexadecanoic acid. Palmitoyl-CoA + H2O <=> CoA + Hexadecanoic acid (R01274, EC 3.1.2.2, 3.1.2.20, 3.1.2.-). Catalysed by acyl-CoA thioesterase I: DAD186_13720; acyl-CoA thioesterase II: DAD186_07540.
